(R)-mevalonate degradation in Legionella maceachernii

Class: Metabolic intermediate metabolism. Proteins placed by automatic annotation (unreviewed entries).

Sub-pathway: (S)-3-hydroxy-3-methylglutaryl-CoA from (R)-mevalonate
Step 1 of 1: hydroxymethylglutaryl-CoA reductase (EC 1.1.1.88). Genes: mvaA (Lmac_1972, A0A0W0VZT3)
  (R)-mevalonate + 2 NAD(+) + CoA = (3S)-3-hydroxy-3-methylglutaryl-CoA + 2 NADH + 2 H(+) [RHEA:14833]
